Organism: Marinobacter adhaerens HP15. Proteins placed by automatic annotation (unreviewed entries).

Sub-pathway: L-serine from 3-phospho-D-glycerate
Step 1 of 3: phosphoglycerate dehydrogenase (EC 1.1.1.95); 2-oxoglutarate reductase (EC 1.1.1.399). Genes: serA (HP15_2554, E4PIR7)
  (2R)-3-phosphoglycerate + NAD(+) = 3-phosphooxypyruvate + NADH + H(+) [RHEA:12641]
  (R)-2-hydroxyglutarate + NAD(+) = 2-oxoglutarate + NADH + H(+) [RHEA:49612]
Step 2 of 3: phosphoserine transaminase (EC 2.6.1.52). Genes: serC (HP15_1361, E4PJD9)
  O-phospho-L-serine + 2-oxoglutarate = 3-phosphooxypyruvate + L-glutamate [RHEA:14329]
  4-(phosphooxy)-L-threonine + 2-oxoglutarate = (R)-3-hydroxy-2-oxo-4-phosphooxybutanoate + L-glutamate [RHEA:16573]
Step 3 of 3: phosphoserine phosphatase (EC 3.1.3.3). Genes: HP15_2518 (E4PIN1)
  O-phospho-L-serine + H2O = L-serine + phosphate [RHEA:21208]
  O-phospho-D-serine + H2O = D-serine + phosphate [RHEA:24873]

Pathway: L-serine biosynthesis (amino-acid biosynthesis) in Marinobacter adhaerens HP15.
